FMN biosynthesis in Alteromonas genovensis

Class: Cofactor biosynthesis. Proteins placed by automatic annotation (unreviewed entries).

Sub-pathway: FMN from riboflavin (ATP route)
Step 1 of 1: riboflavin kinase (EC 2.7.1.26); FAD synthase (EC 2.7.7.2). Genes: ribF (GTQ48_02460, A0A6N9TE90)
  riboflavin + ATP = FMN + ADP + H(+) [RHEA:14357]
  FMN + ATP + H(+) = FAD + diphosphate [RHEA:17237]
